A KEGG organism pathway
Organism: Bremerella volcania (Prokaryotes > Bacteria > Planctomycetota > Bremerella)
Derived from the reference map by orthology, which does not show that the pathway is active here.

Reactions
L-Glutamate => gamma-L-Glutamyl-L-cysteine. ATP + L-Glutamate + L-Cysteine <=> ADP + Orthophosphate + gamma-L-Glutamyl-L-cysteine (R00894, EC 6.3.2.2). Catalysed by glutamate---cysteine ligase / carboxylate-amine ligase: ybdK_2 (Pan97_46310).
5-Oxoproline => L-Glutamate. ATP + 5-Oxoproline + 2 H2O <=> ADP + Orthophosphate + L-Glutamate (R00251, EC 3.5.2.9). Catalysed by 5-oxoprolinase (ATP-hydrolysing): apc3 (Pan97_34020).
Glutathione => Glutathione disulfide. Hydrogen peroxide + 2 Glutathione <=> Glutathione disulfide + 2 H2O (R00274, EC 1.11.1.9). Catalysed by glutathione peroxidase: gpx1 (Pan97_51070).
Cys-Gly => Glycine + L-Cysteine. Cys-Gly + H2O <=> L-Cysteine + Glycine (R00899, EC 3.4.11.1, 3.4.11.2). Catalysed by leucyl aminopeptidase: pepA (Pan97_35200); aminopeptidase N: pepN (Pan97_40540).
RX + Glutathione => R-S-Glutathione. RX + Glutathione <=> Halide + R-S-Glutathione (R03522, EC 2.5.1.18). Catalysed by glutathione S-transferase: Pan97_25030.
R-S-Cysteinylglycine => S-Substituted L-cysteine + Glycine. R-S-Cysteinylglycine + H2O <=> S-Substituted L-cysteine + Glycine (R04951, EC 3.4.11.1, 3.4.11.2). Catalysed by leucyl aminopeptidase: pepA; aminopeptidase N: pepN.
NADP+ => NADPH. 6-Phospho-D-gluconate + NADP+ <=> D-Ribulose 5-phosphate + CO2 + NADPH + H+ (R01528, EC 1.1.1.44). Catalysed by 6-phosphogluconate dehydrogenase: gndA (Pan97_21970).
NADP+ => NADPH. beta-D-Glucose 6-phosphate + NADP+ <=> D-Glucono-1,5-lactone 6-phosphate + NADPH + H+ (R02736, EC 1.1.1.363, 1.1.1.49). Catalysed by glucose-6-phosphate 1-dehydrogenase: zwf (Pan97_21990).

The pathway described above: Glutathione metabolism - Bremerella volcania
KEGG pathway bvo00480
Class: Metabolism > Metabolism of other amino acids
